Menaquinone biosynthesis in Polysphondylium violaceum

Class: Quinol/quinone metabolism. Proteins placed by automatic annotation (unreviewed entries).

Other members. Genes: CYY_009387 (A0A8J4PTR3), CYY_004775 (A0A8J4USR3)
